Polypeptide chain elongation in Komagataella pastoris

Class: Protein biosynthesis. Proteins placed by automatic annotation (unreviewed entries).

Member. Genes: YEF3 (ATY40_BA7503282, A0A1B2JEB1)
  ATP + H2O = ADP + phosphate + H(+) [RHEA:13065]
Other members. Genes: EF-3 (O93813), MEF1 (ATY40_BA7502301, A0A1B2JCM3)
